Organism: Arabidopsis thaliana

Ligands in cell-cell communication lists:
1. ANN5 (Annexin D5): listed by PlantPhoneDB; from orthologs
2. ARF2-A (ADP-ribosylation factor 2-A): listed by PlantPhoneDB; from orthologs
3. ARFA1D: listed by PlantPhoneDB; from orthologs
4. AT1G13230: listed by PlantPhoneDB; from orthologs
5. AT1G23410: listed by PlantPhoneDB; from orthologs
6. AT2G36170: listed by PlantPhoneDB; from orthologs
7. ATGSTF13: listed by PlantPhoneDB; from orthologs
8. DRT100 (DNA damage-repair/toleration protein DRT100): listed by PlantPhoneDB; from orthologs
9. FLR1 (Leucine-rich repeat protein FLOR 1): listed by PlantPhoneDB; from orthologs
10. GP ALPHA 1: listed by PlantPhoneDB; from orthologs
11. GSTF10 (Glutathione S-transferase F10): listed by PlantPhoneDB; from orthologs
12. GSTF11 (Glutathione S-transferase F11): listed by PlantPhoneDB; from orthologs
13. GSTF12 (Glutathione S-transferase F12): listed by PlantPhoneDB; from orthologs
14. GSTF14 (Glutathione S-transferase F14): listed by PlantPhoneDB; from orthologs
15. GSTF2 (Glutathione S-transferase F2): listed by PlantPhoneDB; from orthologs
16. GSTF3 (Glutathione S-transferase F3): listed by PlantPhoneDB; from orthologs
17. GSTF4 (Glutathione S-transferase F4): listed by PlantPhoneDB; from orthologs
18. GSTF5 (Glutathione S-transferase F5): listed by PlantPhoneDB; from orthologs
19. GSTF6 (Glutathione S-transferase F6): listed by PlantPhoneDB; from orthologs
20. GSTF7 (Glutathione S-transferase F7): listed by PlantPhoneDB; from orthologs
21. GSTF8 (Glutathione S-transferase F8, chloroplastic): listed by PlantPhoneDB; from orthologs
22. GSTF9 (Glutathione S-transferase F9): listed by PlantPhoneDB; from orthologs
23. HSP81-2: listed by PlantPhoneDB; from orthologs
24. HSP81-3: listed by PlantPhoneDB; from orthologs
25. HSP90.1: listed by PlantPhoneDB; from orthologs
26. Hsp81.4: listed by PlantPhoneDB; from orthologs
27. PGIP1 (Polygalacturonase inhibitor 1): listed by PlantPhoneDB; from orthologs
28. PGIP2 (Polygalacturonase inhibitor 2): listed by PlantPhoneDB; from orthologs
29. RLP16 (Putative receptor-like protein 16): listed by PlantPhoneDB; from orthologs
30. RLP2 (Receptor-like protein 2): listed by PlantPhoneDB; from orthologs
31. RLP29 (Receptor like protein 29): listed by PlantPhoneDB; from orthologs
32. RLP3 (Receptor-like protein 3): listed by PlantPhoneDB; from orthologs
33. RLP36 (Receptor-like protein 36): listed by PlantPhoneDB; from orthologs
34. RLP43 (Receptor-like protein 43): listed by PlantPhoneDB; from orthologs
35. SHD: listed by PlantPhoneDB; from orthologs
36. TMM (Protein TOO MANY MOUTHS): listed by PlantPhoneDB; from orthologs
37. UBQ1: listed by PlantPhoneDB; from orthologs
38. UBQ10 (Polyubiquitin 10): listed by PlantPhoneDB; from orthologs
39. UBQ11 (Polyubiquitin 11): listed by PlantPhoneDB; from orthologs
40. UBQ14 (Polyubiquitin 14): listed by PlantPhoneDB; from orthologs
41. UBQ3 (Polyubiquitin 3): listed by PlantPhoneDB; from orthologs
42. UBQ5: listed by PlantPhoneDB; from orthologs
43. UBQ6: listed by PlantPhoneDB; from orthologs
44. UBQ9 (Polyubiquitin 9): listed by PlantPhoneDB; from orthologs

Receptor: WAKL6
Protein name: Wall-associated receptor kinase-like 6